Lipoprotein biosynthesis (N-acyl transfer) in Acetobacter pasteurianus NBRC 3278

Class: Protein modification. Proteins placed by automatic annotation (unreviewed entries).

Member: apolipoprotein N-acyltransferase (EC 2.3.1.269). Genes: lnt (NBRC3278_0280, A0A401X028)
  N-terminal S-1,2-diacyl-sn-glyceryl-L-cysteinyl-[lipoprotein] + a glycerophospholipid = N-acyl-S-1,2-diacyl-sn-glyceryl-L-cysteinyl-[lipoprotein] + a 2-acyl-sn-glycero-3-phospholipid + H(+) [RHEA:48228]
